Reactions with no subsystem in Ustilago maydis (strain 521 / FGSC 9021)
Subsystem of Path2Models BMID000000141258, a genome-scale metabolic model of Ustilago maydis (strain 521 / FGSC 9021). It holds 24 reactions and 33 genes.

1. O3-acetyl-L-serine:thiosulfate 2-amino-2-carboxyethyltransferase (reducing, L-cysteine-forming) (MNXR15807_i), EC 2.5.1.47, 2.5.1.49, 4.2.99.8
   H(+) + thioredoxin + trioxidosulfanidosulfate(1-) + O-acetyl-L-serine zwitterion ⇌ thioredoxin disulfide + acetate + L-cysteine zwitterion + HSO(3)(-)  (intracellular)
   Genes: UM02218_1 or UM06345_1 or UM05581_1

2. citrate oxaloacetate-lyase (forming acetate from the pro-S carboxymethyl group of citrate) (MNXR1171_i), EC 4.1.3.6
   citrate ⇌ acetate + oxaloacetate  (intracellular)
   Genes: UM01005_1 or UM01627_1

3. R02508 (MNXR15065_i), EC 2.5.1.48
   H(+) + succinate(2-) + cystathionine ⇌ L-cysteine zwitterion + O-succinyl-L-homoserinate(1-)  (intracellular)
   Genes: UM04053_1

4. R03157 (MNXR15262_i), EC 3.1.2.4, 6.2.1.-
   CoA + ATP + 3-hydroxypropanoate ⇌ 3-hydroxypropanoyl-CoA(4-) + ADP + phosphate  (intracellular)
   Genes: UM03071_1

5. 2-Acetolactate pyruvate-lyase (carboxylating) (MNXR56370_i), EC 2.2.1.6
   pyruvate + 2-Hydroxyethyl-ThPP ⇌ H(+) + 2-acetyllactate + Thiamine diphosphate  (intracellular)
   Genes: UM03239_1 or UM05021_1

6. methanol:hydrogen-peroxide oxidoreductase (MNXR4427_i), EC 1.11.1.21, 1.11.1.6, 1.11.1.7
   2 H2O + formaldehyde ⇌ methanol + hydrogen peroxide  (intracellular)
   Genes: UM03399_1

7. 3-methyl-2-oxobutanoate:[dihydrolipoyllysine-residue (2-methylpropanoyl)transferase] lipoyllysine 2-oxidoreductase (decarboxylating, acceptor-2-methylpropanoylating) (MNXR48459_i), EC 1.2.4.4
   H(+) + 3-methyl-2-oxobutanoate + Enzyme N6-(lipoyl)lysine ⇌ CO(2) + [Dihydrolipoyllysine-residue (2-methylpropanoyl)transferase] S-(2-methylpropanoyl)dihydrolipoyllysine  (intracellular)
   Genes: UM05673_1

8. (S)-3-Methyl-2-oxopentanoate:[dihydrolipoyllysine-residue (2-methylpropanoyl)transferase] lipoyllysine 2-oxidoreductase (decarboxylating, acceptor-2-methylpropanoylating) (MNXR48658_i), EC 1.2.4.4
   H(+) + (S)-3-methyl-2-oxovalerate + Enzyme N6-(lipoyl)lysine ⇌ CO(2) + [Dihydrolipoyllysine-residue (2-methylpropanoyl)transferase] S-(2-methylbutanoyl)dihydrolipoyllysine  (intracellular)
   Genes: UM05673_1

9. 4-methyl-2-oxopentanoate:[dihydrolipoyllysine-residue (2-methylpropanoyl)transferase] lipoyllysine 2-oxidoreductase (decarboxylating, acceptor-2-methylpropanoylating) (MNXR48460_i), EC 1.2.4.4
   H(+) + 4-methyl-2-oxopentanoate + Enzyme N6-(lipoyl)lysine ⇌ CO(2) + [Dihydrolipoyllysine-residue (2-methylpropanoyl)transferase] S-(3-methylbutanoyl)dihydrolipoyllysine  (intracellular)
   Genes: UM05673_1

10. pyruvate:NAD+ 2-oxidoreductase (CoA-acetylating) (MNXR4132_i), EC 1.2.1.-, 1.2.1.51, 1.2.4.1, 1.8.1.4, 2.3.1.12
   CoA + pyruvate + NAD(+) ⇌ NADH(2-) + CO(2) + acetyl-CoA(4-)  (intracellular)
   Genes: UM00594_1 or UM02461_1 or UM03854_1 or UM06105_1

11. Acetyl-CoA:carbon-dioxide ligase (ADP-forming) (MNXR48676_i), EC 6.4.1.2
   acetyl-CoA(4-) + Carboxybiotin-carboxyl-carrier protein ⇌ malonyl-CoA(5-) + Holo-[carboxylase]  (intracellular)
   Genes: UM04629_1

12. biotin-carboxyl-carrier-protein:carbon-dioxide ligase (ADP-forming) (MNXR48675_i), EC 6.3.4.14
   ATP + bicarbonate + Holo-[carboxylase] ⇌ Carboxybiotin-carboxyl-carrier protein + ADP + phosphate  (intracellular)
   Genes: UM04629_1

13. 2-Oxoglutarate dehydrogenase complex (MNXR595_i), EC 1.2.1.52, 1.2.4.2, 1.8.1.4, 2.3.1.61
   CoA + 2-oxoglutarate + NAD(+) ⇌ NADH(2-) + CO(2) + succinyl-CoA(5-)  (intracellular)
   Genes: UM01517_1 or UM02461_1 or UM04452_1

14. 2-oxoglutarate:[dihydrolipoyllysine-residue succinyltransferase]-lipoyllysine 2-oxidoreductase (decarboxylating, acceptor-succinylating) (MNXR48458_i), EC 1.2.4.2
   2 H(+) + 2-oxoglutarate + Enzyme N6-(lipoyl)lysine ⇌ CO(2) + [Dihydrolipoyllysine-residue succinyltransferase] S-succinyldihydrolipoyllysine  (intracellular)
   Genes: UM01517_1 or UM02461_1 or UM04452_1

15. (1R,2S)-1-hydroxybutane-1,2,4-tricarboxylate:NAD+ oxidoreductase (decarboxylating) (MNXR55811_i), EC 1.1.1.87
   H(+) + oxalo-glutarate ⇌ CO(2) + 2-oxoadipate(2-)  (intracellular)
   Genes: UM04873_1

16. RXN-13158.c (MNXR5662_i), EC 1.1.1.85
   NAD(+) + (2R,3S)-3-isopropylmalate(2-) ⇌ NADH(2-) + CO(2) + 4-methyl-2-oxopentanoate  (intracellular)
   Genes: UM01245_1

17. 2-Propyn-1-al:NAD+ oxidoreductase (MNXR15207_i), EC 1.2.1.3
   H2O + prop-2-ynal + NAD(+) ⇌ 2 H(+) + NADH(2-) + propynoate  (intracellular)
   Genes: UM02508_1 or UM03402_1 or UM03523_1 or UM03665_1

18. (1R,2S)-1-hydroxybutane-1,2,4-tricarboxylate:NAD+ oxidoreductase (decarboxylating) (MNXR55626_i), EC 1.1.1.155, 1.1.1.87
   H(+) + NADH(2-) + oxalo-glutarate ⇌ NAD(+) + (1R,2S)-homoisocitrate  (intracellular)
   Genes: UM04873_1

19. L-Histidinol:NAD+ oxidoreductase (MNXR2968_i), EC 1.1.1.23
   3 H(+) + 2 NADH(2-) + L-histidine zwitterion ⇌ L-histidinol(1+) + H2O + 2 NAD(+)  (intracellular)
   Genes: UM03974_1

20. citrate hydroxymutase (MNXR30608_i), EC 4.2.1.3
   isocitrate(3-) ⇌ citrate  (intracellular)
   Genes: UM02691_1 or UM02899_1

21. squalene synthase (MNXR55919_i), EC 2.5.1.21
   H(+) + 2 Farnesyl diphosphate + NADPH ⇌ 2 diphosphate(3-) + squalene + NADP(+)  (intracellular)
   Genes: UM04374_1

22. succinate:acceptor oxidoreductase (MNXR56677_i), EC 1.3.99.1
   AH2 + fumarate(2-) ⇌ succinate(2-) + an oxidized electron acceptor  (intracellular)
   Genes: UM00844_1 or UM01172_1 or UM03845_1 or UM03999_1

23. 3-isopropylmalate dehydratase (MNXR6217_i), EC 4.2.1.33
   (2S)-2-isopropylmalate(2-) ⇌ (2R,3S)-3-isopropylmalate(2-)  (intracellular)
   Genes: UM06010_1

24. BIOMASS_REACTION
   glycine + L-tyrosine zwitterion + L-aspartate(1-) + L-lysinium(1+) + L-threonine zwitterion + L-isoleucine zwitterion + L-leucine zwitterion + L-valine zwitterion + L-argininium(1+) + L-asparagine zwitterion + glutamate(1-) + L-glutamine zwitterion + L-proline + L-histidine zwitterion + L-alanine zwitterion + L-serine + L-cysteine zwitterion + L-methionine zwitterion + L-phenylalanine + L-tryptophan zwitterion + AMP + GMP(3-) + CMP + UMP(2-) + dAMP + dGMP(2-) + dCMP(2-) + dTMP + glycogen + ATP → ADP + phosphate + biomass  (biomass)